EMBL GEMs Desulfotomaculum acetoxidans DSM 771: Cell Envelope Biosynthesis
Organism: Desulfotomaculum acetoxidans DSM 771
117 reactions and 47 genes.
The model file names no subsystems; reactions are grouped by the subsystem or pathway that their identifiers have in BiGG, VMH, KEGG or MetaCyc, so a group may be only a fragment of its pathway.

1. 3-oxoacyl-[acyl-carrier-protein] reductase (n-C4:0), EC 1.1.1.100
   Acetoacetyl-ACP + H+ + NADPH <=> (3R)-3-Hydroxyacyl-[acyl-carrier protein] + NADP+  (cytosol)
   Genes: WP_052292945.1

2. 3-hydroxyacyl-[acyl-carrier-protein] dehydratase (n-C4:0), EC 4.2.1.58
   (3R)-3-Hydroxyacyl-[acyl-carrier protein] => But-2-enoyl-[acyl-carrier protein] + H2O  (cytosol)
   Genes: WP_015759454.1

3. Enoyl-[acyl-carrier-protein] reductase (NADH) (n-C4:0), EC 2.3.1.-
   But-2-enoyl-[acyl-carrier protein] + H+ + NADH => Butyryl-ACP (n-C4:0ACP) + NAD+  (cytosol)
   Genes: WP_015756778.1

4. 3-oxoacyl-[acyl-carrier-protein] synthase (n-C6:0), EC 2.3.1.86
   Butyryl-ACP (n-C4:0ACP) + H+ + Malonyl-[acyl-carrier protein] => 3-Oxohexanoyl-[acyl-carrier protein] + Acyl carrier protein + CO2  (cytosol)
   Genes: WP_015756777.1 or WP_015756782.1 or WP_015758993.1

5. 3-oxoacyl-[acyl-carrier-protein] reductase (n-C6:0), EC 2.3.1.86
   3-Oxohexanoyl-[acyl-carrier protein] + H+ + NADPH <=> (R)-3-Hydroxyhexanoyl-[acyl-carrier protein] + NADP+  (cytosol)
   Genes: WP_052292945.1

6. 3-hydroxyacyl-[acyl-carrier-protein] dehydratase (n-C6:0), EC 4.2.1.59
   (R)-3-Hydroxyhexanoyl-[acyl-carrier protein] => H2O + Trans-Hex-2-enoyl-[acyl-carrier protein]  (cytosol)
   Genes: WP_015759454.1

7. Enoyl-[acyl-carrier-protein] reductase (NADH) (n-C6:0), EC 2.3.1.-
   H+ + NADH + Trans-Hex-2-enoyl-[acyl-carrier protein] => Hexanoyl-ACP (n-C6:0ACP) + NAD+  (cytosol)
   Genes: WP_015756778.1

8. 3-oxoacyl-[acyl-carrier-protein] synthase (n-C8:0), EC 2.3.1.86
   H+ + Hexanoyl-ACP (n-C6:0ACP) + Malonyl-[acyl-carrier protein] => 3-Oxooctanoyl-[acyl-carrier protein] + Acyl carrier protein + CO2  (cytosol)
   Genes: WP_015756777.1 or WP_015756782.1 or WP_015758993.1

9. 3-oxoacyl-[acyl-carrier-protein] reductase (n-C8:0), EC 2.3.1.86
   3-Oxooctanoyl-[acyl-carrier protein] + H+ + NADPH <=> (R)-3-Hydroxyoctanoyl-[acyl-carrier protein] + NADP+  (cytosol)
   Genes: WP_052292945.1

10. 3-hydroxyacyl-[acyl-carrier-protein] dehydratase (n-C8:0), EC 4.2.1.59
   (R)-3-Hydroxyoctanoyl-[acyl-carrier protein] => H2O + Trans-Oct-2-enoyl-[acyl-carrier protein]  (cytosol)
   Genes: WP_015759454.1

11. Enoyl-[acyl-carrier-protein] reductase (NADH) (n-C8:0), EC 2.3.1.-
   H+ + NADH + Trans-Oct-2-enoyl-[acyl-carrier protein] => NAD+ + Octanoyl-ACP (n-C8:0ACP)  (cytosol)
   Genes: WP_015756778.1

12. 3-oxoacyl-[acyl-carrier-protein] synthase (n-C10:0), EC 2.3.1.86
   H+ + Malonyl-[acyl-carrier protein] + Octanoyl-ACP (n-C8:0ACP) => 3-Oxodecanoyl-[acyl-carrier protein] + Acyl carrier protein + CO2  (cytosol)
   Genes: WP_015756777.1 or WP_015756782.1 or WP_015758993.1

13. 3-oxoacyl-[acyl-carrier-protein] reductase (n-C10:0), EC 2.3.1.86
   3-Oxodecanoyl-[acyl-carrier protein] + H+ + NADPH <=> (R)-3-Hydroxydecanoyl-[acyl-carrier protein] + NADP+  (cytosol)
   Genes: WP_052292945.1

14. 3-hydroxyacyl-[acyl-carrier-protein] dehydratase (n-C10:0), EC 4.2.1.59
   (R)-3-Hydroxydecanoyl-[acyl-carrier protein] => H2O + Trans-Dec-2-enoyl-[acyl-carrier protein]  (cytosol)
   Genes: WP_015759454.1

15. Enoyl-[acyl-carrier-protein] reductase (NADH) (n-C10:0), EC 2.3.1.-
   H+ + NADH + Trans-Dec-2-enoyl-[acyl-carrier protein] => Decanoyl-ACP (n-C10:0ACP) + NAD+  (cytosol)
   Genes: WP_015756778.1

16. 3-oxoacyl-[acyl-carrier-protein] synthase (n-C12:0), EC 2.3.1.86
   Decanoyl-ACP (n-C10:0ACP) + H+ + Malonyl-[acyl-carrier protein] => 3-Oxododecanoyl-[acyl-carrier protein] + Acyl carrier protein + CO2  (cytosol)
   Genes: WP_015756777.1 or WP_015756782.1 or WP_015758993.1

17. 3-oxoacyl-[acyl-carrier-protein] reductase (n-C12:0), EC 2.3.1.86
   3-Oxododecanoyl-[acyl-carrier protein] + H+ + NADPH <=> (R)-3-Hydroxydodecanoyl-[acyl-carrier protein] + NADP+  (cytosol)
   Genes: WP_052292945.1

18. 3-hydroxyacyl-[acyl-carrier-protein] dehydratase (n-C12:0), EC 4.2.1.59
   (R)-3-Hydroxydodecanoyl-[acyl-carrier protein] => H2O + Trans-Dodec-2-enoyl-[acyl-carrier protein]  (cytosol)
   Genes: WP_015759454.1

19. Enoyl-[acyl-carrier-protein] reductase (NADH) (n-C12:0), EC 2.3.1.-
   H+ + NADH + Trans-Dodec-2-enoyl-[acyl-carrier protein] => Dodecanoyl-ACP (n-C12:0ACP) + NAD+  (cytosol)
   Genes: WP_015756778.1

20. 3-oxoacyl-[acyl-carrier-protein] synthase (n-C14:0), EC 2.3.1.86
   Dodecanoyl-ACP (n-C12:0ACP) + H+ + Malonyl-[acyl-carrier protein] => 3-Oxotetradecanoyl-[acyl-carrier protein] + Acyl carrier protein + CO2  (cytosol)
   Genes: WP_015756777.1 or WP_015756782.1 or WP_015758993.1

21. 3-oxoacyl-[acyl-carrier-protein] reductase (n-C14:0), EC 2.3.1.86
   3-Oxotetradecanoyl-[acyl-carrier protein] + H+ + NADPH <=> (R)-3-Hydroxytetradecanoyl-[acyl-carrier protein] + NADP+  (cytosol)
   Genes: WP_052292945.1

22. 3-hydroxyacyl-[acyl-carrier-protein] dehydratase (n-C14:0), EC 4.2.1.59
   (R)-3-Hydroxytetradecanoyl-[acyl-carrier protein] => H2O + Trans-Tetradec-2-enoyl-[acyl-carrier protein]  (cytosol)
   Genes: WP_015759454.1

23. Enoyl-[acyl-carrier-protein] reductase (NADH) (n-C14:0), EC 2.3.1.-
   H+ + NADH + Trans-Tetradec-2-enoyl-[acyl-carrier protein] => Myristoyl-ACP (n-C14:0ACP) + NAD+  (cytosol)
   Genes: WP_015756778.1

24. 3-oxoacyl-[acyl-carrier-protein] synthase (n-C16:0), EC 2.3.1.86
   H+ + Malonyl-[acyl-carrier protein] + Myristoyl-ACP (n-C14:0ACP) => 3-Oxohexadecanoyl-[acyl-carrier protein] + Acyl carrier protein + CO2  (cytosol)
   Genes: WP_015756777.1 or WP_015756782.1 or WP_015758993.1

25. 3-oxoacyl-[acyl-carrier-protein] reductase (n-C16:0), EC 2.3.1.86
   3-Oxohexadecanoyl-[acyl-carrier protein] + H+ + NADPH <=> R-3-hydroxypalmitoyl-[acyl-carrier protein] + NADP+  (cytosol)
   Genes: WP_052292945.1

26. 3-hydroxyacyl-[acyl-carrier-protein] dehydratase (n-C16:0), EC 4.2.1.59
   R-3-hydroxypalmitoyl-[acyl-carrier protein] => H2O + Trans-Hexadec-2-enoyl-[acyl-carrier protein]  (cytosol)
   Genes: WP_015759454.1

27. Enoyl-[acyl-carrier-protein] reductase (NADH) (n-C16:0), EC 1.3.1.9
   H+ + NADH + Trans-Hexadec-2-enoyl-[acyl-carrier protein] => NAD+ + Palmitoyl-ACP (n-C16:0ACP)  (cytosol)
   Genes: WP_015756778.1

28. 3-oxoacyl-[acyl-carrier-protein] synthase (n-C18:0), EC 2.3.1.41
   H+ + Malonyl-[acyl-carrier protein] + Palmitoyl-ACP (n-C16:0ACP) => 3-Oxooctadecanoyl-[acyl-carrier protein] + Acyl carrier protein + CO2  (cytosol)
   Genes: WP_015756777.1 or WP_015756782.1 or WP_015758993.1

29. 3-oxoacyl-[acyl-carrier-protein] reductase (n-C18:0), EC 1.1.1.100
   3-Oxooctadecanoyl-[acyl-carrier protein] + H+ + NADPH <=> (R)-3-Hydroxyoctadecanoyl-[acyl-carrier protein] + NADP+  (cytosol)
   Genes: WP_052292945.1

30. 3-hydroxyacyl-[acyl-carrier-protein] dehydratase (n-C18:0), EC 4.2.1.61
   (R)-3-Hydroxyoctadecanoyl-[acyl-carrier protein] => H2O + Trans-octadec-2-enoyl-[acyl-carrier protein]  (cytosol)
   Genes: WP_015759454.1

31. Enoyl-[acyl-carrier-protein] reductase (NADH) (n-C18:0), EC 1.3.1.9
   H+ + NADH + Trans-octadec-2-enoyl-[acyl-carrier protein] => NAD+ + Octadecanoyl-ACP (n-C18:0ACP)  (cytosol)
   Genes: WP_015756778.1

32. Acyl-[acyl-carrier-protein] synthetase (n-C14:0), EC 6.2.1.20
   Acyl carrier protein + ATP + Tetradecanoate (n-C14:0) => AMP + Myristoyl-ACP (n-C14:0ACP) + Diphosphate  (cytosol)
   Genes: WP_015759212.1 or (WP_015756781.1 and WP_015759212.1)

33. Acyl-[acyl-carrier-protein] synthetase  (n-C14:1), EC 6.2.1.20
   Acyl carrier protein + ATP + Tetradecenoate (n-C14:1) => AMP + Diphosphate + Cis-tetradec-7-enoyl-[acyl-carrier protein] (n-C14:1)  (cytosol)
   Genes: WP_015759212.1 or (WP_015756781.1 and WP_015759212.1)

34. 3-oxoacyl-[acyl-carrier-protein] synthase (n-C16:1), EC 2.3.1.41
   H+ + Malonyl-[acyl-carrier protein] + Cis-tetradec-7-enoyl-[acyl-carrier protein] (n-C14:1) => 3-oxo-cis-palm-9-eoyl-[acyl-carrier protein] + Acyl carrier protein + CO2  (cytosol)
   Genes: WP_015756777.1 or WP_015756782.1 or WP_015758993.1

35. 3-oxoacyl-[acyl-carrier-protein] reductase (n-C16:1), EC 1.1.1.100
   3-oxo-cis-palm-9-eoyl-[acyl-carrier protein] + H+ + NADPH => (R)-3-hydroxy-cis-palm-9-eoyl-[acyl-carrier protein] + NADP+  (cytosol)
   Genes: WP_052292945.1

36. 3-hydroxyacyl-[acyl-carrier-protein] dehydratase (n-C16:1), EC 4.2.1.61
   (R)-3-hydroxy-cis-palm-9-eoyl-[acyl-carrier protein] => H2O + Trans-3-cis-9-palmitoleoyl-[acyl-carrier protein]  (cytosol)
   Genes: WP_015759454.1

37. Enoyl-[acyl-carrier-protein] reductase (NADH) (n-C16:1), EC 1.3.1.9
   H+ + NADH + Trans-3-cis-9-palmitoleoyl-[acyl-carrier protein] => Cis-hexadec-9-enoyl-[acyl-carrier protein] (n-C16:1) + NAD+  (cytosol)
   Genes: WP_015756778.1

38. 3-oxoacyl-[acyl-carrier-protein] synthase (n-C18:1), EC 2.3.1.179
   H+ + Cis-hexadec-9-enoyl-[acyl-carrier protein] (n-C16:1) + Malonyl-[acyl-carrier protein] => 3-oxo-cis-vacc-11-enoyl-[acyl-carrier protein] + Acyl carrier protein + CO2  (cytosol)
   Genes: WP_015756777.1 or WP_015756782.1 or WP_015758993.1

39. 3-oxoacyl-[acyl-carrier-protein] reductase (n-C18:1), EC 1.1.1.100
   3-oxo-cis-vacc-11-enoyl-[acyl-carrier protein] + H+ + NADPH => (R)-3-hydroxy-cis-vacc-11-enoyl-[acyl-carrier protein] + NADP+  (cytosol)
   Genes: WP_052292945.1

40. 3-hydroxyacyl-[acyl-carrier-protein] dehydratase (n-C18:1), EC 4.2.1.61
   (R)-3-hydroxy-cis-vacc-11-enoyl-[acyl-carrier protein] => H2O + Trans-3-cis-11-vacceoyl-[acyl-carrier protein]  (cytosol)
   Genes: WP_015759454.1

41. Enoyl-[acyl-carrier-protein] reductase (NADH) (n-C18:1), EC 1.3.1.9
   H+ + NADH + Trans-3-cis-11-vacceoyl-[acyl-carrier protein] => NAD+ + Cis-octadec-11-enoyl-[acyl-carrier protein] (n-C18:1)  (cytosol)
   Genes: WP_015756778.1

42. Acyl-[acyl-carrier-protein] synthetase  (n-C16:0), EC 6.2.1.20
   Acyl carrier protein + ATP + Hexadecanoate (n-C16:0) => AMP + Palmitoyl-ACP (n-C16:0ACP) + Diphosphate  (cytosol)
   Genes: WP_015759212.1 or (WP_015756781.1 and WP_015759212.1)

43. Acyl-[acyl-carrier-protein] synthetase  (n-C16:1)
   Acyl carrier protein + ATP + Hexadecenoate (n-C16:1) => AMP + Cis-hexadec-9-enoyl-[acyl-carrier protein] (n-C16:1) + Diphosphate  (cytosol)
   Genes: WP_015759212.1 or (WP_015756781.1 and WP_015759212.1)

44. Acyl-[acyl-carrier-protein] synthetase  (n-C18:1)
   Acyl carrier protein + ATP + Octadecenoate (n-C18:1) => AMP + Cis-octadec-11-enoyl-[acyl-carrier protein] (n-C18:1) + Diphosphate  (cytosol)
   Genes: WP_015759212.1 or (WP_015756781.1 and WP_015759212.1)

45. Acyl-[acyl-carrier-protein] synthetase  (n-C18:0), EC 6.2.1.20
   Acyl carrier protein + ATP + Octadecanoate (n-C18:0) => AMP + Octadecanoyl-ACP (n-C18:0ACP) + Diphosphate  (cytosol)
   Genes: WP_015756781.1 and WP_015759212.1

46. Acyl-[acyl-carrier-protein] synthetase  (n-C12:0), EC 6.2.1.
   Acyl carrier protein + ATP + Dodecanoate (n-C12:0) => AMP + Dodecanoyl-ACP (n-C12:0ACP) + Diphosphate  (cytosol)
   Genes: WP_015756781.1 and WP_015759212.1

47. Acyl-[acyl-carrier-protein] synthetase  (n-C10:0), EC 6.2.1.20
   Acyl carrier protein + ATP + Decanoate (n-C10:0) => AMP + Decanoyl-ACP (n-C10:0ACP) + Diphosphate  (cytosol)
   Genes: WP_015756781.1 and WP_015759212.1

48. Acyl-[acyl-carrier-protein] synthetase  (n-C8:0), EC 6.2.1.
   Acyl carrier protein + ATP + Octanoate (n-C8:0) => AMP + Octanoyl-ACP (n-C8:0ACP) + Diphosphate  (cytosol)
   Genes: WP_015756781.1 and WP_015759212.1

49. Trans-2-decenoyl-ACP isomerase
   Trans-Dec-2-enoyl-[acyl-carrier protein] <=> Cis-dec-3-enoyl-[acyl-carrier protein] (n-C10:1)  (cytosol)

50. 3-oxoacyl-[acyl-carrier-protein] synthase (n-C12:1), EC 2.3.1.41
   Cis-dec-3-enoyl-[acyl-carrier protein] (n-C10:1) + H+ + Malonyl-[acyl-carrier protein] => 3-oxo-cis-dodec-5-enoyl-[acyl-carrier protein] + Acyl carrier protein + CO2  (cytosol)
   Genes: WP_015756777.1 or WP_015756782.1 or WP_015758993.1

51. 3-oxoacyl-[acyl-carrier-protein] reductase (n-C12:1), EC 1.1.1.100
   3-oxo-cis-dodec-5-enoyl-[acyl-carrier protein] + H+ + NADPH => (R)-3-hydroxy-cis-dodec-5-enoyl-[acyl-carrier protein] + NADP+  (cytosol)
   Genes: WP_052292945.1

52. 3-hydroxyacyl-[acyl-carrier-protein] dehydratase (n-C12:1), EC 4.2.1.61
   (R)-3-hydroxy-cis-dodec-5-enoyl-[acyl-carrier protein] => H2O + Trans-3-cis-5-dodecenoyl-[acyl-carrier protein]  (cytosol)
   Genes: WP_015759454.1

53. Enoyl-[acyl-carrier-protein] reductase (NADH) (n-C12:1), EC 1.3.1.9
   H+ + NADH + Trans-3-cis-5-dodecenoyl-[acyl-carrier protein] => Cis-dodec-5-enoyl-[acyl-carrier protein] (n-C12:1) + NAD+  (cytosol)
   Genes: WP_015756778.1

54. 3-oxoacyl-[acyl-carrier-protein] synthase (n-C14:1), EC 2.3.1.41
   Cis-dodec-5-enoyl-[acyl-carrier protein] (n-C12:1) + H+ + Malonyl-[acyl-carrier protein] => 3-oxo-cis-myristol-7-eoyl-[acyl-carrier protein] + Acyl carrier protein + CO2  (cytosol)
   Genes: WP_015756777.1 or WP_015756782.1 or WP_015758993.1

55. 3-oxoacyl-[acyl-carrier-protein] reductase (n-C14:1), EC 1.1.1.100
   3-oxo-cis-myristol-7-eoyl-[acyl-carrier protein] + H+ + NADPH => (R)-3-hydroxy-cis-myristol-7-eoyl-[acyl-carrier protein] + NADP+  (cytosol)
   Genes: WP_052292945.1

56. 3-hydroxyacyl-[acyl-carrier-protein] dehydratase (n-C14:1), EC 4.2.1.61
   (R)-3-hydroxy-cis-myristol-7-eoyl-[acyl-carrier protein] => H2O + Trans-3-cis-7-myristoleoyl-[acyl-carrier protein]  (cytosol)
   Genes: WP_015759454.1

57. Enoyl-[acyl-carrier-protein] reductase (NADH) (n-C14:1), EC 1.3.1.9
   H+ + NADH + Trans-3-cis-7-myristoleoyl-[acyl-carrier protein] => NAD+ + Cis-tetradec-7-enoyl-[acyl-carrier protein] (n-C14:1)  (cytosol)
   Genes: WP_015756778.1

58. D-alanine-D-alanine ligase (reversible), EC 6.3.2.4
   2 D-Alanine + ATP <=> ADP + D-Alanyl-D-alanine + H+ + Phosphate  (cytosol)
   Genes: WP_015757679.1

59. UDP-N-acetylmuramoyl-L-alanyl-D-glutamyl-meso-2,6-diaminopimeloyl-D-alanyl-D-alanine synthetase, EC 6.3.2.10
   D-Alanyl-D-alanine + ATP + UDP-N-acetylmuramoyl-L-alanyl-D-gamma-glutamyl-meso-2,6-diaminopimelate => ADP + H+ + Phosphate + UDP-N-acetylmuramoyl-L-alanyl-D-glutamyl-meso-2,6-diaminopimeloyl-D-alanyl-D-alanine  (cytosol)
   Genes: WP_015756652.1 or WP_015758377.1

60. Phospho-N-acetylmuramoyl-pentapeptide-transferase (meso-2,6-diaminopimelate), EC 2.7.8.13
   Undecaprenyl phosphate + UDP-N-acetylmuramoyl-L-alanyl-D-glutamyl-meso-2,6-diaminopimeloyl-D-alanyl-D-alanine => Undecaprenyl-diphospho-N-acetylmuramoyl-L-alanyl-D-glutamyl-meso-2,6-diaminopimeloyl-D-alanyl-D-alanine + UMP  (cytosol)
   Genes: WP_015756653.1

61. UDP-N-acetylglucosamine-N-acetylmuramyl-(pentapeptide)pyrophosphoryl-undecaprenol N-acetylglucosamine transferase, EC 2.4.1.227
   UDP-N-acetyl-D-glucosamine + Undecaprenyl-diphospho-N-acetylmuramoyl-L-alanyl-D-glutamyl-meso-2,6-diaminopimeloyl-D-alanyl-D-alanine => H+ + Undecaprenyl-diphospho-N-acetylmuramoyl-(N-acetylglucosamine)-L-ala-D-glu-meso-2,6-diaminopimeloyl-D-ala-D-ala + UDP  (cytosol)
   Genes: WP_015756656.1 or WP_015758580.1

62. PBP substrate translocator
   Undecaprenyl-diphospho-N-acetylmuramoyl-(N-acetylglucosamine)-L-ala-D-glu-meso-2,6-diaminopimeloyl-D-ala-D-ala [cytosol] <=> Undecaprenyl-diphospho-N-acetylmuramoyl-(N-acetylglucosamine)-L-ala-D-glu-meso-2,6-diaminopimeloyl-D-ala-D-ala [extracellular space]
   Genes: WP_042315426.1

63. Murein polymerizing transglycosylase 2 (three linked units)
   Two linked disacharide pentapeptide murein units (uncrosslinked, middle of chain) + Undecaprenyl-diphospho-N-acetylmuramoyl-(N-acetylglucosamine)-L-ala-D-glu-meso-2,6-diaminopimeloyl-D-ala-D-ala => H+ + Three linked disacharide pentapeptide murein units (uncrosslinked, middle of chain) + Undecaprenyl diphosphate  (extracellular space)
   Genes: WP_015757901.1

64. Murein crosslinking transpeptidase 1A:(A2pm->D-ala) (periplasm)
   Three linked disacharide pentapeptide murein units (uncrosslinked, middle of chain) => 2 D-Alanine + Three disacharide linked murein units (pentapeptide crosslinked tetrapeptide (A2pm->D-ala) tetrapeptide corsslinked tetrapeptide (A2pm->D-ala)) (middle of chain)  (extracellular space)
   Genes: WP_015757901.1

65. Murein D,D-carboxypeptidase (murein5px4px4p) (periplasm), EC 3.4.16.4
   H2O + Three disacharide linked murein units (pentapeptide crosslinked tetrapeptide (A2pm->D-ala) tetrapeptide corsslinked tetrapeptide (A2pm->D-ala)) (middle of chain) => D-Alanine + Three disacharide linked murein units (tetrapeptide crosslinked tetrapeptide (A2pm->D-ala) & tetrapeptide corsslinked tetrapeptide (A2pm->D-ala)) (middle of chain)  (extracellular space)
   Genes: WP_015756136.1 or WP_015757596.1

66. Undecaprenyl-diphosphatase (periplasm)
   H2O + Undecaprenyl diphosphate => H+ + Phosphate + Undecaprenyl phosphate  (extracellular space)
   Genes: WP_015758559.1 or WP_015759017.1

67. Murein polymerizing transglycosylase
   2 Undecaprenyl-diphospho-N-acetylmuramoyl-(N-acetylglucosamine)-L-ala-D-glu-meso-2,6-diaminopimeloyl-D-ala-D-ala => 2 H+ + Two linked disacharide pentapeptide murein units (uncrosslinked, middle of chain) + 2 Undecaprenyl diphosphate  (extracellular space)
   Genes: WP_015757901.1

68. Murein crosslinking transpeptidase 1A:(A2pm->D-ala) (periplasm)
   Two linked disacharide pentapeptide murein units (uncrosslinked, middle of chain) => D-Alanine + Two disacharide linked murein units, pentapeptide crosslinked tetrapeptide (A2pm->D-ala) (middle of chain)  (extracellular space)
   Genes: WP_015757901.1

69. Murein D,D-carboxypeptidase (murein5px4p) (periplasm), EC 3.4.16.4
   H2O + Two disacharide linked murein units, pentapeptide crosslinked tetrapeptide (A2pm->D-ala) (middle of chain) => D-Alanine + Two disacharide linked murein units, tetrapeptide corsslinked tetrapeptide (A2pm->D-ala) (middle of chain)  (extracellular space)
   Genes: WP_015756136.1 or WP_015757596.1

70. Murein crosslinking transpeptidase 1B:(A2pm->A2pm) (periplasm)
   Two linked disacharide pentapeptide murein units (uncrosslinked, middle of chain) => D-Alanyl-D-alanine + Two disacharide linked murein units, pentapeptide corsslinked tripeptide (A2pm->A2pm) (middle of chain)  (extracellular space)
   Genes: WP_015757901.1

71. Murein D,D-carboxypeptidase (murein5p5p) (periplasm), EC 3.4.16.4
   H2O + Two linked disacharide pentapeptide murein units (uncrosslinked, middle of chain) => D-Alanine + Two linked disacharide pentapeptide and tetrapeptide murein units (uncrosslinked, middle of chain)  (extracellular space)
   Genes: WP_015756136.1 or WP_015757596.1

72. Murein D,D-carboxypeptidase (murein5p4p) (periplasm), EC 3.4.16.4
   H2O + Two linked disacharide pentapeptide and tetrapeptide murein units (uncrosslinked, middle of chain) => D-Alanine + Two linked disacharide tetrapeptide murein units (uncrosslinked, middle of chain)  (extracellular space)
   Genes: WP_015756136.1 or WP_015757596.1

73. Ethanolamine ammonia-lyase, EC 4.3.1.7
   Ethanolamine => Acetaldehyde + Ammonium  (cytosol)

74. Fatty-acid-CoA ligase (decanoate transport via vectoral Co-A coupling)
   ATP [cytosol] + CoA [cytosol] + Decanoate (n-C10:0) [periplasm] + H+ [periplasm] => AMP [cytosol] + Decanoyl-CoA (n-C10:0CoA) [cytosol] + H+ [cytosol] + Diphosphate [cytosol]
   Genes: WP_083773366.1

75. Fatty-acid-CoA thioesterase (decanoate), EC 3.1.2.2
   Decanoyl-CoA (n-C10:0CoA) + H2O => CoA + Decanoate (n-C10:0) + H+  (cytosol)

76. Fatty-acid-CoA ligase (dodecanoate transport via vectoral Co-A coupling)
   ATP [cytosol] + CoA [cytosol] + Dodecanoate (n-C12:0) [periplasm] + H+ [periplasm] => AMP [cytosol] + Dodecanoyl-CoA (n-C12:0CoA) [cytosol] + H+ [cytosol] + Diphosphate [cytosol]
   Genes: WP_083773366.1

77. Fatty-acid-CoA thioesterase (dodecanoate), EC 3.1.2.2
   Dodecanoyl-CoA (n-C12:0CoA) + H2O => CoA + Dodecanoate (n-C12:0) + H+  (cytosol)

78. Fatty-acid-CoA ligase (tetradecanoate transport via vectoral Co-A coupling)
   ATP [cytosol] + CoA [cytosol] + H+ [periplasm] + Tetradecanoate (n-C14:0) [periplasm] => AMP [cytosol] + H+ [cytosol] + Diphosphate [cytosol] + Tetradecanoyl-CoA (n-C14:0CoA) [cytosol]
   Genes: WP_083773366.1

79. Fatty-acid-CoA thioesterase (tetradecanoate), EC 3.1.2.2
   H2O + Tetradecanoyl-CoA (n-C14:0CoA) => CoA + H+ + Tetradecanoate (n-C14:0)  (cytosol)

80. Fatty-acid-CoA ligase (tetradecenoate transport via vectoral Co-A coupling)
   ATP [cytosol] + CoA [cytosol] + H+ [periplasm] + Tetradecenoate (n-C14:1) [periplasm] => AMP [cytosol] + H+ [cytosol] + Diphosphate [cytosol] + Tetradecenoyl-CoA (n-C14:1CoA) [cytosol]
   Genes: WP_083773366.1

81. Fatty-acid-CoA thioesterase (tetradecenoate)
   H2O + Tetradecenoyl-CoA (n-C14:1CoA) => CoA + H+ + Tetradecenoate (n-C14:1)  (cytosol)

82. Fatty-acid-CoA ligase (hexadecanoate transport via vectoral Co-A coupling)
   ATP [cytosol] + CoA [cytosol] + H+ [periplasm] + Hexadecanoate (n-C16:0) [periplasm] => AMP [cytosol] + H+ [cytosol] + Palmitoyl-CoA (n-C16:0CoA) [cytosol] + Diphosphate [cytosol]
   Genes: WP_083773366.1

83. Fatty-acid-CoA ligase (hexadecenoate transport via vectoral Co-A coupling)
   ATP [cytosol] + CoA [cytosol] + H+ [periplasm] + Hexadecenoate (n-C16:1) [periplasm] => AMP [cytosol] + H+ [cytosol] + Hexadecenoyl-CoA (n-C16:1CoA) [cytosol] + Diphosphate [cytosol]
   Genes: WP_083773366.1

84. Fatty-acid-CoA thioesterase (hexadecenoate)
   H2O + Hexadecenoyl-CoA (n-C16:1CoA) => CoA + H+ + Hexadecenoate (n-C16:1)  (cytosol)

85. Fatty-acid-CoA ligase (octadecanoate transport via vectoral Co-A coupling)
   ATP [cytosol] + CoA [cytosol] + H+ [periplasm] + Octadecanoate (n-C18:0) [periplasm] => AMP [cytosol] + H+ [cytosol] + Diphosphate [cytosol] + Stearoyl-CoA (n-C18:0CoA) [cytosol]
   Genes: WP_083773366.1

86. Fatty-acid-CoA thioesterase (octadecanoate), EC 3.1.2.2
   H2O + Stearoyl-CoA (n-C18:0CoA) => CoA + H+ + Octadecanoate (n-C18:0)  (cytosol)

87. Fatty-acid-CoA ligase (octadecenoate transport via vectoral Co-A coupling)
   ATP [cytosol] + CoA [cytosol] + H+ [periplasm] + Octadecenoate (n-C18:1) [periplasm] => AMP [cytosol] + H+ [cytosol] + Octadecenoyl-CoA (n-C18:1CoA) [cytosol] + Diphosphate [cytosol]
   Genes: WP_083773366.1

88. Fatty-acid-CoA thioesterase (octadecenoate)
   H2O + Octadecenoyl-CoA (n-C18:1CoA) => CoA + H+ + Octadecenoate (n-C18:1)  (cytosol)

89. Fatty-acid-CoA ligase (hexanoate transport via vectoral Co-A coupling)
   ATP [cytosol] + CoA [cytosol] + H+ [periplasm] + Hexanoate (n-C6:0) [periplasm] => AMP [cytosol] + H+ [cytosol] + Hexanoyl-CoA (n-C6:0CoA) [cytosol] + Diphosphate [cytosol]
   Genes: WP_083773366.1

90. Fatty-acid-CoA thioesterase (hexanoate)
   H2O + Hexanoyl-CoA (n-C6:0CoA) => CoA + H+ + Hexanoate (n-C6:0)  (cytosol)

91. Fatty-acid-CoA ligase (octanoate transport via vectoral Co-A coupling)
   ATP [cytosol] + CoA [cytosol] + H+ [periplasm] + Octanoate (n-C8:0) [periplasm] => AMP [cytosol] + H+ [cytosol] + Octanoyl-CoA (n-C8:0CoA) [cytosol] + Diphosphate [cytosol]
   Genes: WP_083773366.1

92. Fatty-acid-CoA thioesterase (octanoate)
   H2O + Octanoyl-CoA (n-C8:0CoA) => CoA + H+ + Octanoate (n-C8:0)  (cytosol)

93. Glucosamine-1-phosphate N-acetyltransferase, EC 2.3.1.157
   Acetyl-CoA + D-Glucosamine 1-phosphate => N-Acetyl-D-glucosamine 1-phosphate + CoA + H+  (cytosol)
   Genes: WP_015755879.1

94. UDP-N-acetylglucosamine diphosphorylase, EC 2.7.7.23
   N-Acetyl-D-glucosamine 1-phosphate + H+ + UTP => Diphosphate + UDP-N-acetyl-D-glucosamine  (cytosol)
   Genes: WP_015755879.1

95. UDP-N-acetylglucosamine 1-carboxyvinyltransferase, EC 2.5.1.7
   Phosphoenolpyruvate + UDP-N-acetyl-D-glucosamine => Phosphate + UDP-N-acetyl-3-O-(1-carboxyvinyl)-D-glucosamine  (cytosol)
   Genes: WP_012813487.1 or WP_015756659.1 or WP_015759501.1

96. UDP-N-acetylenolpyruvoylglucosamine reductase, EC 1.3.1.98
   H+ + NADPH + UDP-N-acetyl-3-O-(1-carboxyvinyl)-D-glucosamine => NADP+ + UDP-N-acetylmuramate  (cytosol)
   Genes: WP_015756658.1

97. UDP-N-acetylmuramoyl-L-alanine synthetase, EC 6.3.2.8
   L-Alanine + ATP + UDP-N-acetylmuramate => ADP + H+ + Phosphate + UDP-N-acetylmuramoyl-L-alanine  (cytosol)
   Genes: WP_015756657.1

98. UDP-N-acetylmuramoyl-L-alanyl-D-glutamate synthetase, EC 6.3.2.9
   ATP + D-Glutamate + UDP-N-acetylmuramoyl-L-alanine => ADP + H+ + Phosphate + UDP-N-acetylmuramoyl-L-alanyl-D-glutamate  (cytosol)
   Genes: WP_015756654.1

99. UDP-N-acetylmuramoyl-L-alanyl-D-glutamyl-meso-2,6-diaminopimelate synthetase, EC 6.3.2.13
   Meso-2,6-Diaminoheptanedioate + ATP + UDP-N-acetylmuramoyl-L-alanyl-D-glutamate => ADP + H+ + Phosphate + UDP-N-acetylmuramoyl-L-alanyl-D-gamma-glutamyl-meso-2,6-diaminopimelate  (cytosol)
   Genes: WP_015756651.1 or WP_015756753.1

100. Alpha-D-glucose cytidylyltransferase, EC 2.7.7.33
   CTP + D-Glucose 1-phosphate + H+ <=> Diphosphate + CDP-glucose  (cytosol)

101. CDP glucose 4 6 dehydratase, EC 4.2.1.45
   CDP-glucose => H2O + CDP-4-dehydro-6-deoxy-D-glucose  (cytosol)

102. CDP 4 dehydro 6 deoxyglucose reductase
   H+ + NADH + CDP-4-dehydro-6-deoxy-D-glucose => H2O + NAD+ + CDP-4-dehydro-3-6-dideoxy-D-glucose  (cytosol)

103. CDP abequose synthase
   H+ + NADH + CDP-4-dehydro-3-6-dideoxy-D-glucose => NAD+ + CDP-abequose  (cytosol)

104. Glucose-1-phosphate thymidylyltransferase, EC 2.7.7.24
   DTTP + D-Glucose 1-phosphate + H+ => DTDPglucose + Diphosphate  (cytosol)
   Genes: WP_015759468.1 or WP_015759475.1 or WP_015759479.1

105. DTDPglucose 4,6-dehydratase, EC 4.2.1.46
   DTDPglucose => DTDP-4-dehydro-6-deoxy-D-glucose + H2O  (cytosol)
   Genes: WP_015757157.1 or WP_015758309.1 or WP_015759466.1

106. DTDP-4-dehydrorhamnose 3,5-epimerase, EC 5.1.3.13
   DTDP-4-dehydro-6-deoxy-D-glucose => DTDP-4-dehydro-6-deoxy-L-mannose  (cytosol)
   Genes: WP_015759477.1

107. DTDP-4-dehydrorhamnose reductase, EC 1.1.1.133
   DTDP-4-dehydro-6-deoxy-L-mannose + H+ + NADPH => DTDP-L-rhamnose + NADP+  (cytosol)
   Genes: WP_015759467.1 or WP_015759478.1

108. UTP-glucose-1-phosphate uridylyltransferase (irreversible), EC 2.7.7.9
   D-Glucose 1-phosphate + H+ + UTP => Diphosphate + UDPglucose  (cytosol)
   Genes: WP_015758318.1 or WP_015759452.1

109. UDPglucose 6-dehydrogenase, EC 1.1.1.22
   H2O + 2 NAD+ + UDPglucose => 3 H+ + 2 NADH + UDP-D-glucuronate  (cytosol)
   Genes: WP_015758321.1 or WP_015759423.1

110. Glutamine-fructose-6-phosphate transaminase, EC 2.6.1.16
   D-Fructose 6-phosphate + L-Glutamine => D-Glucosamine 6-phosphate + L-Glutamate  (cytosol)
   Genes: WP_015756245.1

111. Phosphoglucosamine mutase, EC 5.4.2.10
   D-Glucosamine 1-phosphate <=> D-Glucosamine 6-phosphate  (cytosol)
   Genes: WP_015756244.1

112. Glutamate racemase, EC 5.1.1.3
   D-Glutamate <=> L-Glutamate  (cytosol)
   Genes: WP_015757323.1

113. Mannose-1-phosphate guanylyltransferase (GDP), EC 2.7.7.22
   GDP + H+ + D-Mannose 1-phosphate => GDP-D-mannose + Phosphate  (cytosol)
   Genes: WP_015758303.1

114. GDP-mannose mannosyl hydrolase
   GDP-D-mannose + H2O => GDP + H+ + D-Mannose  (cytosol)

115. Murein D,D-carboxypeptidase (murein5p3p) (periplasm), EC 3.4.16.4
   H2O + Two linked disacharide pentapeptide and tripeptide murein units (uncrosslinked, middle of chain) => D-Alanine + Two linked disacharide tetrapeptide and tripeptide murein units (uncrosslinked, middle of chain)  (extracellular space)
   Genes: WP_015756136.1 or WP_015757596.1

116. O-antigen Acetyl-Transferase
   Acetyl-CoA + Undecaprenyl diphosphate galactose-rhamnose-mannose-abequose => CoA + Undecaprenyl diphosphate galactose-rhamnose-mannose-abequose-acetyl  (cytosol)

117. Undecaprenyl-diphosphatase
   H2O + Undecaprenyl diphosphate => H+ + Phosphate + Undecaprenyl phosphate  (cytosol)
   Genes: WP_015758559.1 or WP_015759017.1

Genes: WP_015759454.1, WP_052292945.1, WP_015756777.1, WP_015756782.1, WP_015758993.1, WP_015759212.1, WP_015756781.1, WP_015757679.1, WP_015756778.1, WP_083773366.1, WP_015755879.1, WP_015759468.1, WP_015759475.1, WP_015759479.1, WP_015758318.1, WP_015759452.1, WP_015756245.1, WP_015757323.1, WP_015758303.1, WP_015757901.1, WP_015756136.1, WP_015757596.1, WP_015756653.1, WP_015756244.1, WP_015759477.1, WP_015759467.1, WP_015759478.1, WP_015757157.1, WP_015758309.1, WP_015759466.1, WP_015756651.1, WP_015756753.1, WP_042315426.1, WP_012813487.1, WP_015756659.1, WP_015759501.1, WP_015756656.1, WP_015758580.1, WP_015756654.1, WP_015756657.1, WP_015756658.1, WP_015758559.1, WP_015759017.1, WP_015758321.1, WP_015759423.1, WP_015756652.1, WP_015758377.1